# Lipid metabolism > phytosterol biosynthesis > phytosterol C4-demethylation complex > 3-beta hydroxysteroid dehydrogenase component CSD

Organism: Dioscorea dumetorum
Source: MapMan bin assignment (PLAZA 5.0)

Genes assigned to this bin (2):
- DDU469G0177
- DDU550G0037

Identifier: 5.5.2.3
Parent bin: Lipid metabolism > phytosterol biosynthesis > phytosterol C4-demethylation complex
